One subsystem of EMBL GEMs Chryseobacterium polytrichastri DSM 26899, a genome-scale metabolic model of Chryseobacterium polytrichastri DSM 26899: 5 reactions and 10 genes.
The model file names no subsystems; reactions are grouped by the subsystem or pathway that their identifiers have in BiGG, VMH, KEGG or MetaCyc, so a group may be only a fragment of its pathway.

1. Methylglyoxal synthase, EC 4.2.3.3
   Dihydroxyacetone phosphate -> Methylglyoxal + Phosphate  (cytosol)
   Genes: WP_073290246.1 or WP_073293020.1 or WP_073298016.1 or WP_073298037.1 (can also be spontaneous)

2. Aldose reductase (methylglyoxal), EC 1.1.1.-
   H+ + Methylglyoxal + NADPH -> Acetol + NADP+  (cytosol)
   Genes: WP_073291000.1

3. D-Lactaldehyde:NAD+ 1-oxidoreductase, EC 1.1.1.79
   H+ + Methylglyoxal + NADH -> D-Lactaldehyde + NAD+  (cytosol)

4. Lactoylglutathione lyase, EC 4.4.1.5
   Reduced glutathione + Methylglyoxal -> (R)-S-Lactoylglutathione  (cytosol)
   Genes: WP_073291870.1 or WP_073291876.1 or WP_073294253.1

5. Hydroxyacylglutathione hydrolase, EC 3.1.2.6
   H2O + (R)-S-Lactoylglutathione -> Reduced glutathione + H+ + D-Lactate  (cytosol)
   Genes: WP_073294945.1 or WP_073296000.1

Genes: WP_073291000.1, WP_073294945.1, WP_073296000.1, WP_073291870.1, WP_073291876.1, WP_073294253.1, WP_073290246.1, WP_073293020.1, WP_073298016.1, WP_073298037.1

Subsystem: Methylglyoxal Metabolism